A KEGG organism pathway
Organism: Nitratidesulfovibrio vulgaris Miyazaki F (Prokaryotes > Bacteria > Thermodesulfobacteriota > Nitratidesulfovibrio)
The steps and any description are KEGG's general ones. This genome's genes are matched to them by orthology.

Genes:
- DvMF_0318: Exonuclease RNase T and DNA polymerase III [K02342; EC 2.7.7.7]
- DvMF_0130: DNA polymerase III, alpha subunit [K02337; EC 2.7.7.7]
- DvMF_2269: DNA polymerase III, subunits gamma and tau [K02343; EC 2.7.7.7]
- DvMF_1938: DNA polymerase III, delta prime subunit, putative [K02341; EC 2.7.7.7]
- DvMF_3088: conserved hypothetical protein [K02340; EC 2.7.7.7]
- DvMF_2082: DNA polymerase III, beta subunit [K02338; EC 2.7.7.7]
- DvMF_1353: replicative DNA helicase [K02314; EC 5.6.2.3]
- DvMF_0495: DNA primase [K02316; EC 2.7.7.101]
- DvMF_0813: single-strand binding protein [K03111]
- DvMF_2669: ribonuclease H [K03469; EC 3.1.26.4]
- DvMF_2882: Ribonuclease H [K03470; EC 3.1.26.4]
- DvMF_0451: DNA ligase, NAD-dependent [K01972; EC 6.5.1.2]

This pathway is DNA replication - Nitratidesulfovibrio vulgaris Miyazaki F.
KEGG pathway dvm03030
Class: Genetic Information Processing > Replication and repair

A complex network of interacting proteins and enzymes is required for DNA replication. Generally, DNA replication follows a multistep enzymatic pathway. At the DNA replication fork, a DNA helicase (DnaB or MCM complex) precedes the DNA synthetic machinery and unwinds the duplex parental DNA in cooperation with the SSB or RPA. On the leading strand, replication occurs continuously in a 5 to 3 direction, whereas on the lagging strand, DNA replication occurs discontinuously by synthesis and joining of short Okazaki fragments. In prokaryotes, the leading strand replication apparatus consists of a DNA polymerase (pol III core), a sliding clamp (beta), and a clamp loader (gamma delta complex). The DNA primase (DnaG) is needed to form RNA primers. Normally, during replication of the lagging-strand DNA template, an RNA primer is removed either by an RNase H or by the 5 to 3 exonuclease activity of DNA pol I, and the DNA ligase joins the Okazaki fragments. In eukaryotes, three DNA polymerases (alpha, delta, and epsilon) have been identified. DNA primase forms a permanent complex with DNA polymerase alpha. PCNA and RFC function as a clamp and a clamp loader. FEN 1 and RNase H1 remove the RNA from the Okazaki fragments and DNA ligase I joins the DNA.
